# Lipid metabolism > phytosterol biosynthesis > phytosterol C4-demethylation complex > 3-beta hydroxysteroid dehydrogenase component CSD

Organism: Sequoiadendron giganteum
Source: MapMan bin assignment (PLAZA 5.0)

Genes assigned to this bin (2):
- SEGI_01118
- SEGI_14775

Identifier: 5.5.2.3
Parent bin: Lipid metabolism > phytosterol biosynthesis > phytosterol C4-demethylation complex
